IMP biosynthesis via de novo pathway in Corynebacterium spheniscorum

Class: Purine metabolism. Proteins placed by automatic annotation (unreviewed entries).

Sub-pathway: IMP from 5-formamido-1-(5-phospho-D-ribosyl)imidazole-4-carboxamide
Step 1 of 1: IMP cyclohydrolase (EC 3.5.4.10); phosphoribosylaminoimidazolecarboxamide formyltransferase (EC 2.1.2.3). Genes: purH (SAMN05660282_02102, A0A1I2V2R1)
  IMP + H2O = 5-formamido-1-(5-phospho-D-ribosyl)imidazole-4-carboxamide [RHEA:18445]
  (6R)-10-formyltetrahydrofolate + 5-amino-1-(5-phospho-beta-D-ribosyl)imidazole-4-carboxamide = 5-formamido-1-(5-phospho-D-ribosyl)imidazole-4-carboxamide + (6S)-5,6,7,8-tetrahydrofolate [RHEA:22192]

Sub-pathway: N(1)-(5-phospho-D-ribosyl)glycinamide from 5-phospho-alpha-D-ribose 1-diphosphate
Step 1 of 2: amidophosphoribosyltransferase (EC 2.4.2.14). Genes: purF (SAMN05660282_01776, A0A1I2UFE8)
  5-phospho-beta-D-ribosylamine + L-glutamate + diphosphate = 5-phospho-alpha-D-ribose 1-diphosphate + L-glutamine + H2O [RHEA:14905]
Step 2 of 2: phosphoribosylamine--glycine ligase (EC 6.3.4.13). Genes: purD (SAMN05660282_01760, A0A1I2UEJ5)
  5-phospho-beta-D-ribosylamine + glycine + ATP = N(1)-(5-phospho-beta-D-ribosyl)glycinamide + ADP + phosphate + H(+) [RHEA:17453]

Sub-pathway: N(2)-formyl-N(1)-(5-phospho-D-ribosyl)glycinamide from N(1)-(5-phospho-D-ribosyl)glycinamide (10-formyl THF route)
Step 1 of 1: phosphoribosylglycinamide formyltransferase 1 (EC 2.1.2.2). Genes: purN (SAMN05660282_02101, A0A1I2V8H7)
  N(1)-(5-phospho-beta-D-ribosyl)glycinamide + (6R)-10-formyltetrahydrofolate = N(2)-formyl-N(1)-(5-phospho-beta-D-ribosyl)glycinamide + (6S)-5,6,7,8-tetrahydrofolate + H(+) [RHEA:15053]

Sub-pathway: 5-amino-1-(5-phospho-D-ribosyl)imidazole from N(2)-formyl-N(1)-(5-phospho-D-ribosyl)glycinamide
Step 1 of 2: phosphoribosylformylglycinamidine synthase (EC 6.3.5.3). Genes: purS (SAMN05660282_01768, A0A1I2U7V6), purL (SAMN05660282_01770, A0A1I2UA64)
  N(2)-formyl-N(1)-(5-phospho-beta-D-ribosyl)glycinamide + L-glutamine + ATP + H2O = 2-formamido-N(1)-(5-O-phospho-beta-D-ribosyl)acetamidine + L-glutamate + ADP + phosphate + H(+) [RHEA:17129]
Step 1 of 2: phosphoribosylformylglycinamidine synthase (EC 6.3.5.3); glutaminase (EC 3.5.1.2). Genes: purQ (SAMN05660282_01769, A0A1I2U854)
  N(2)-formyl-N(1)-(5-phospho-beta-D-ribosyl)glycinamide + L-glutamine + ATP + H2O = 2-formamido-N(1)-(5-O-phospho-beta-D-ribosyl)acetamidine + L-glutamate + ADP + phosphate + H(+) [RHEA:17129]
  L-glutamine + H2O = L-glutamate + NH4(+) [RHEA:15889]
Step 2 of 2: phosphoribosylformylglycinamidine cyclo-ligase (EC 6.3.3.1). Genes: purM (SAMN05660282_01777, A0A1I2U8E9)
  2-formamido-N(1)-(5-O-phospho-beta-D-ribosyl)acetamidine + ATP = 5-amino-1-(5-phospho-beta-D-ribosyl)imidazole + ADP + phosphate + H(+) [RHEA:23032]

Sub-pathway: 5-amino-1-(5-phospho-D-ribosyl)imidazole-4-carboxylate from 5-amino-1-(5-phospho-D-ribosyl)imidazole (N5-CAIR route)
Step 1 of 2: 5-(carboxyamino)imidazole ribonucleotide synthase (EC 6.3.4.18). Genes: purK (SAMN05660282_00221, A0A1I2PT79)
  5-amino-1-(5-phospho-beta-D-ribosyl)imidazole + hydrogencarbonate + ATP = 5-carboxyamino-1-(5-phospho-D-ribosyl)imidazole + ADP + phosphate + 2 H(+) [RHEA:19317]
Step 2 of 2: 5-(carboxyamino)imidazole ribonucleotide mutase (EC 5.4.99.18). Genes: purE (SAMN05660282_00222, A0A1I2Q0B9)
  5-carboxyamino-1-(5-phospho-D-ribosyl)imidazole + H(+) = 5-amino-1-(5-phospho-D-ribosyl)imidazole-4-carboxylate [RHEA:13193]

Sub-pathway: 5-amino-1-(5-phospho-D-ribosyl)imidazole-4-carboxamide from 5-amino-1-(5-phospho-D-ribosyl)imidazole-4-carboxylate
Step 1 of 2: phosphoribosylaminoimidazolesuccinocarboxamide synthase (EC 6.3.2.6). Genes: purC (SAMN05660282_01764, A0A1I2U7P9)
  5-amino-1-(5-phospho-D-ribosyl)imidazole-4-carboxylate + L-aspartate + ATP = (2S)-2-[5-amino-1-(5-phospho-beta-D-ribosyl)imidazole-4-carboxamido]succinate + ADP + phosphate + 2 H(+) [RHEA:22628]
Step 2 of 2: adenylosuccinate lyase (EC 4.3.2.2). Genes: SAMN05660282_01761 (A0A1I2U9K8)
  (2S)-2-[5-amino-1-(5-phospho-beta-D-ribosyl)imidazole-4-carboxamido]succinate = 5-amino-1-(5-phospho-beta-D-ribosyl)imidazole-4-carboxamide + fumarate [RHEA:23920]
  N(6)-(1,2-dicarboxyethyl)-AMP = fumarate + AMP [RHEA:16853]
